Pathway: Nicotine addiction - Equus caballus (horse)
KEGG pathway ecb05033
Organism: Equus caballus (horse) (Eukaryotes > Animals > Mammals > Perissodactyla)
The steps and any description are KEGG's general ones. This genome's genes are matched to them by orthology.
Class: Human Diseases > Substance dependence

Nicotine is one of the main psychoactive ingredients in tobacco that contributes to the harmful tobacco smoking habit. A common feature of addictive drugs, including nicotine, is that they increase dopamine (DA) release in the nucleus accumbens (NAc). The principal dopaminergic projections to NAc arise from neurons in the ventral tegmental area (VTA). In the VTA, alpha6- and alpha4beta2-containing nAChRs (alpha6*-AChRs and alpha4beta2*-AChRs, respectively) are located on GABAergic terminals and provide inhibitory inputs onto DAergic neuons, while alpha7*-nAChRs are located on glutamatergic terminals and activation of these receptors enhances glutamate release and increases excitability of DAergic neurons. Nicotine acts as an agonist to activate and desensitize these nicotinic acetylcholine receptors (nAChRs). After a short exposure to nicotine, alpha6*- and alpha4beta2*- nAChRs on GABAergic afferents are desensitized, decreasing GABA release and decreasing local inhibition of DA neurons. But the alpha7*-nAChRs on glutamatergic afferents remain active and enhance glutamate excitation of the DA neurons, leading to increased DA release in the NAc -and so facilitate the reinforcing effects of nicotine.

## Interactions and regulation (reference wiring, genes placed by orthology)
  Acetylcholine activates CHRNA6.
  Nicotine binds CHRNA6.
  4-Aminobutanoate activates GABRA5 group (GABRA5, GABRA4, GABRA2, GABRA3, GABRA1, GABRA6, GABRB3, GABRB2, GABRB1, GABRG1, GABRG2, GABRG3, GABRD, GABRE, GABRQ, GABRP, GABRR1, GABRR2, GABRR3, 111772157 [GABRG], 111772272 [GABRG]).
  Acetylcholine activates CHRNA4/CHRNB2.
  Nicotine binds CHRNA4/CHRNB2.
  Acetylcholine activates LOC100060521.
  Nicotine activates LOC100060521.
  L-Glutamate activates GRIN1 group (GRIN1, GRIN2A, GRIN2B, GRIN2C, GRIN2D, GRIN3A, GRIN3B) and GRIA1 group (GRIA1, GRIA2, GRIA3, GRIA4).

## Genes
  CACNA1A (100063873): voltage-dependent P/Q-type calcium channel subunit alpha-1A isoform X1 [K04344]
  CHRNA4 (100146784): neuronal acetylcholine receptor subunit alpha-4 [K04806]
  CHRNA6 (100049908): neuronal acetylcholine receptor subunit alpha-6 isoform X2 [K04808]
  LOC100060521 (100060521): nicotinic acetylcholine receptor alpha-7 [K04809]
  CHRNB2 (102150777): neuronal acetylcholine receptor subunit beta-2 isoform X1 [K04813]
  CACNA1B (100058760): voltage-dependent N-type calcium channel subunit alpha-1B isoform X1 [K04849]
  GABRA5 (100050880): gamma-aminobutyric acid receptor subunit alpha-5 isoform X1 [K05175]
  GABRA4 (100054615): gamma-aminobutyric acid receptor subunit alpha-4 [K05175]
  GABRA2 (100061914): gamma-aminobutyric acid receptor subunit alpha-2 isoform X2 [K05175]
  GABRA3 (100063420): LOW QUALITY PROTEIN: gamma-aminobutyric acid receptor subunit alpha-3 [K05175]
  GABRA1 (100070870): gamma-aminobutyric acid receptor subunit alpha-1 [K05175]
  GABRA6 (100070890): gamma-aminobutyric acid receptor subunit alpha-6 isoform X1 [K05175]
  GABRB3 (100050803): gamma-aminobutyric acid receptor subunit beta-3 isoform X1 [K05181]
  GABRB2 (100059608): gamma-aminobutyric acid receptor subunit beta-2 isoform X1 [K05181]
  GABRB1 (106782983): gamma-aminobutyric acid receptor subunit beta-1 [K05181]
  GABRD (100064300): gamma-aminobutyric acid receptor subunit delta isoform X1 [K05184]
  GABRE (100069261): gamma-aminobutyric acid receptor subunit epsilon [K05185]
  GABRG1 (100054705): gamma-aminobutyric acid receptor subunit gamma-1 [K05186]
  GABRG2 (100059571): gamma-aminobutyric acid receptor subunit gamma-2 [K05186]
  GABRG3 (100062806): gamma-aminobutyric acid receptor subunit gamma-3 [K05186]
  111772157: gamma-aminobutyric acid receptor subunit gamma-2 isoform X1 [K05186]
  111772272: gamma-aminobutyric acid receptor subunit gamma-2-like [K05186]
  GABRP (100070350): gamma-aminobutyric acid receptor subunit pi isoform X1 [K05189]
  GABRR1 (100070984): gamma-aminobutyric acid receptor subunit rho-1 [K05190]
  GABRR2 (100070995): gamma-aminobutyric acid receptor subunit rho-2 [K05190]
  GABRR3 (100072537): gamma-aminobutyric acid receptor subunit rho-3 isoform X3 [K05190]
  GABRQ (100063455): gamma-aminobutyric acid receptor subunit theta [K05192]
  GRIA1 (100060020): glutamate receptor 1 isoform X4 [K05197]
  GRIA2 (100069331): glutamate receptor 2 isoform 1 precursor [K05198]
  GRIA3 (100055136): glutamate receptor 3 isoform X1 [K05199]
  GRIA4 (100061561): glutamate receptor 4 isoform X1 [K05200]
  GRIN1 (100059861): glutamate receptor ionotropic, NMDA 1 isoform X1 [K05208]
  GRIN2A (100051329): glutamate receptor ionotropic, NMDA 2A isoform X1 [K05209]
  GRIN2B (100063746): glutamate receptor ionotropic, NMDA 2B [K05210]
  GRIN2C (100052410): glutamate receptor ionotropic, NMDA 2C isoform X1 [K05211]
  GRIN2D (102148904): glutamate receptor ionotropic, NMDA 2D [K05212]
  GRIN3A (100062954): glutamate receptor ionotropic, NMDA 3A [K05213]
  GRIN3B (111774159): glutamate receptor ionotropic, NMDA 3B [K05214]
  SLC17A8 (100052766): vesicular glutamate transporter 3 [K12302]
  SLC17A6 (100057463): vesicular glutamate transporter 2 [K12302]
  SLC17A7 (100146907): vesicular glutamate transporter 1 isoform X1 [K12302]
  SLC32A1 (100146532): vesicular inhibitory amino acid transporter [K15015]
